Path2Models BMID000000141781: Toluene degradation
Organism: Burkholderia sp. (strain CCGE1002)
19 reactions and 37 genes.
The model assigns no subsystems; reactions are grouped by the KEGG pathway of their KEGG reaction, so a group may be only a fragment of its pathway. Arrows are two-way because the pipeline did not curate directions.

reaction | equation | compartment | EC | gene rule | PMID
MNXR59822_i: 4-Methylmuconolactone lyase (decyclizing) | H(+) + 3-methyl-cis,cis-muconate <=> 4-carboxylatomethyl-4-methylbut-2-en-1,4-olide(1-) | intracellular | 5.5.1.1, 5.5.1.7 | BC1002_2315 | -
MNXR59821_i: 4-Methylcatechol:oxygen 1,2-oxidoreductase(decyclizing) | 2 H(+) + 3-methyl-cis,cis-muconate <=> dioxygen + 4-methylcatechol | intracellular | 1.13.11.1 | BC1002_2313 or BC1002_6195 | -
MNXR17450_i: R07665 | H2O + 3-hydroxybenzyl alcohol + NAD(+) <=> H(+) + NADH(2-) + 3-phenylphenol + dioxygen | intracellular | 1.14.13.- | BC1002_5882 | -
MNXR15359_i: 3-Cresol,NADPH:oxogen oxidoreductase (2-hydroxylating) | H(+) + 3-phenylphenol + dioxygen + NADPH <=> 3-methylcatechol + H2O + NADP(+) | intracellular | 1.14.13.7 | BC1002_6612 | -
MNXR15357_i: Toluene,NADPH:oxogen oxidoreductase (3-hydroxylating) | H2O + 3-phenylphenol + NADP(+) <=> H(+) + dioxygen + NADPH + toluene | intracellular | 1.14.13.- | BC1002_6838 or BC1002_6839 or BC1002_6840 or BC1002_6841 or BC1002_6845 or BC1002_0527 | -
MNXR7592_i: toluene,NADH:oxygen oxidoreductase (1,2-hydroxylating) | H(+) + NADH(2-) + dioxygen + toluene <=> toluene-cis-1,2-dihydrodiol + NAD(+) | intracellular | 1.14.12.11 | BC1002_3448 | -
MNXR988_i: Benzaldehyde:NAD+ oxidoreductase | H2O + benzaldehyde + NAD(+) <=> 2 H(+) + NADH(2-) + benzoate | intracellular | 1.17.1.4, 1.2.1.21, 1.2.1.24, 1.2.1.28, 1.2.1.29, 1.2.1.3, 1.2.1.36, 1.2.1.39, 1.2.1.5, 1.2.1.64, 1.5.1.12 | MetaCyc_GJ7J_5620_MONOMER | -
MNXR6971_i: benzaldehyde:NADP+ oxidoreductase | H2O + benzaldehyde + NADP(+) <=> 2 H(+) + benzoate + NADPH | intracellular | 1.2.1.28, 1.2.1.5, 1.2.1.7 | MetaCyc_GJ7J_3049_MONOMER | -
MNXR5337_i: 4-hydroxybenzaldehyde:NAD+ oxidoreductase | H2O + 4-hydroxybenzaldehyde + NAD(+) <=> 2 H(+) + NADH(2-) + 4-hydroxybenzoate | intracellular | 1.17.1.4, 1.2.1.28, 1.2.1.64, 1.2.1.67 | MetaCyc_GJ7J_5620_MONOMER | -
MNXR17448_i: R07663 | dioxygen + toluene-4-sulfonate <=> sulfate + 4-methylphenol | intracellular | 1.14.13.- | BC1002_5882 | -
MNXR15112_i: 4-cresol:acceptor oxidoreductase (methyl-hydroxylating) | 4 reduced ferredoxin + 4-hydroxybenzaldehyde <=> 4 oxidized ferredoxin + H2O + 4-methylphenol | intracellular | 1.17.99.1 | BC1002_1210 | -
MNXR16250_i: R05666 | toluene <=> 4-methylphenol | intracellular | - | BC1002_6838 or BC1002_6839 or BC1002_6840 or BC1002_6841 or BC1002_6845 | -
MNXR15072_i: toluene, ferredoxin:oxygen oxidoreductase | reduced ferredoxin + dioxygen + toluene <=> oxidized ferredoxin + H2O + benzyl alcohol | intracellular | 1.14.13.-, 1.14.15.- | BC1002_6838 or BC1002_6839 or BC1002_6840 or BC1002_6841 or BC1002_6845 | -
MNXR58015_i: dienelactone hydrolase | H2O + 3-Chloro-2-methyldienelactone <=> H(+) + 3-chloro-2-methyl-maleylacetate | intracellular | 3.1.1.45 | BC1002_0104 or BC1002_4705 or BC1002_4979 or BC1002_5267 | -
MNXR10797_i: dienelactone hydrolase | H2O + 2-chloro-5-methyl-dienelactone <=> H(+) + 2-chloro-5-methyl-maleylacetate | intracellular | 3.1.1.-, 3.1.1.45 | BC1002_0104 or BC1002_4705 or BC1002_4979 or BC1002_5267 | -
MNXR61069_i: muconate cycloisomerase | H(+) + 3-methyl-cis,cis-muconate <=> 4-carboxylatomethyl-3-methylbut-2-en-1,4-olide(1-) | intracellular | 5.5.1.1 | BC1002_2315 | -
MNXR18705_i: 3-methyl-5-oxo-2,5-dihydrofuran-2-acetate delta3-delat2-isomerase | 4-carboxylatomethyl-3-methylbut-2-en-1,4-olide(1-) <=> 4-methyl-3-oxoadipate-enol-lactone | intracellular | 5.3.3.-, 5.3.3.4, 5.5.1.- | MetaCyc_GJ7J_2362_MONOMER | -
MNXR18706_i: R09226 | H2O + 4-methyl-3-oxoadipate-enol-lactone <=> H(+) + 4-methyl-3-oxoadipate | intracellular | 3.1.1.-, 3.1.1.24 | MetaCyc_GJ7J_4649_MONOMER | -
MNXR16220_i: R05599 | H2O + (E)-2-benzylidenesuccinyl-CoA(5-) <=> 2-carboxymethyl-3-hydroxyphenylpropionyl-CoA | intracellular | 4.2.1.- | MetaCyc_GJ7J_5840_MONOMER or MetaCyc_GJ7J_5863_MONOMER or MetaCyc_GJ7J_4140_MONOMER or MetaCyc_GJ7J_4154_MONOMER or MetaCyc_GJ7J_4285_MONOMER or MetaCyc_GJ7J_4286_MONOMER or MetaCyc_GJ7J_4381_MONOMER or MetaCyc_GJ7J_5055_MONOMER or MetaCyc_GJ7J_5619_MONOMER or MetaCyc_GJ7J_224_MONOMER or MetaCyc_GJ7J_388_MONOMER or MetaCyc_GJ7J_559_MONOMER or MetaCyc_GJ7J_993_MONOMER or MetaCyc_GJ7J_1338_MONOMER or MetaCyc_GJ7J_2263_MONOMER or MetaCyc_GJ7J_2803_MONOMER | -

Genes: BC1002_5882, BC1002_3448, BC1002_2315, BC1002_2313, BC1002_6195, BC1002_1210, BC1002_0104, BC1002_4705, BC1002_4979, BC1002_5267, BC1002_6612, BC1002_6838, BC1002_6839, BC1002_6840, BC1002_6841, BC1002_6845, BC1002_0527, MetaCyc_GJ7J_4649_MONOMER, MetaCyc_GJ7J_5840_MONOMER, MetaCyc_GJ7J_5863_MONOMER, MetaCyc_GJ7J_4140_MONOMER, MetaCyc_GJ7J_4154_MONOMER, MetaCyc_GJ7J_4285_MONOMER, MetaCyc_GJ7J_4286_MONOMER, MetaCyc_GJ7J_4381_MONOMER, MetaCyc_GJ7J_5055_MONOMER, MetaCyc_GJ7J_5619_MONOMER, MetaCyc_GJ7J_224_MONOMER, MetaCyc_GJ7J_388_MONOMER, MetaCyc_GJ7J_559_MONOMER, MetaCyc_GJ7J_993_MONOMER, MetaCyc_GJ7J_1338_MONOMER, MetaCyc_GJ7J_2263_MONOMER, MetaCyc_GJ7J_2803_MONOMER, MetaCyc_GJ7J_3049_MONOMER, MetaCyc_GJ7J_2362_MONOMER, MetaCyc_GJ7J_5620_MONOMER